GMP biosynthesis in Nocardiopsis sinuspersici

Class: Purine metabolism. Proteins placed by automatic annotation (unreviewed entries).

Sub-pathway: GMP from XMP (L-Gln route)
Step 1 of 1: GMP synthase (glutamine-hydrolyzing) (EC 6.3.5.2). Genes: guaA (NOSIN_18275, A0A1V3C4A1)
  XMP + L-glutamine + ATP + H2O = GMP + L-glutamate + AMP + diphosphate + 2 H(+) [RHEA:11680]
